L-methionine biosynthesis via salvage pathway in Drosophila guanche

Class: Amino-acid biosynthesis. Proteins placed by automatic annotation (unreviewed entries).

Sub-pathway: S-methyl-5-thio-alpha-D-ribose 1-phosphate from S-methyl-5'-thioadenosine (phosphorylase route)
Step 1 of 1: S-methyl-5'-thioadenosine phosphorylase (EC 2.4.2.28). Genes: DGUA_6G002353 (A0A3B0J1C5)
  S-methyl-5'-thioadenosine + phosphate = 5-(methylsulfanyl)-alpha-D-ribose 1-phosphate + adenine [RHEA:11852]

Sub-pathway: L-methionine from S-methyl-5-thio-alpha-D-ribose 1-phosphate
Step 1 of 6: S-methyl-5-thioribose-1-phosphate isomerase (EC 5.3.1.23). Genes: DGUA_6G006116 (A0A3B0JLB6)
  5-(methylsulfanyl)-alpha-D-ribose 1-phosphate = 5-(methylsulfanyl)-D-ribulose 1-phosphate [RHEA:19989]
Step 2 of 6: methylthioribulose 1-phosphate dehydratase (EC 4.2.1.109). Genes: DGUA_6G010680 (A0A3B0J792)
  5-(methylsulfanyl)-D-ribulose 1-phosphate = 5-methylsulfanyl-2,3-dioxopentyl phosphate + H2O [RHEA:15549]
Step 3 of 6: acireductone synthase (EC 3.1.3.77). Genes: DGUA_6G017239 (A0A3B0KHP3)
  5-methylsulfanyl-2,3-dioxopentyl phosphate + H2O = 1,2-dihydroxy-5-(methylsulfanyl)pent-1-en-3-one + phosphate [RHEA:21700]
Step 5 of 6: acireductone dioxygenase (Ni(2+)-requiring) (EC 1.13.11.53); acireductone dioxygenase (Fe(2+)-requiring) (EC 1.13.11.54). Genes: DGUA_6G007272 (A0A3B0JTM4)
  1,2-dihydroxy-5-(methylsulfanyl)pent-1-en-3-one + O2 = 3-(methylsulfanyl)propanoate + CO + formate + 2 H(+) [RHEA:14161]
  1,2-dihydroxy-5-(methylsulfanyl)pent-1-en-3-one + O2 = 4-methylsulfanyl-2-oxobutanoate + formate + 2 H(+) [RHEA:24504]
